# RNA biosynthesis > RNA polymerase II-dependent transcription > transcription co-activation > SAGA complex > DUB histone deubiquitinating module

Organism: Punica granatum
Source: MapMan bin assignment (PLAZA 5.0)

RNA biosynthesis > RNA polymerase II-dependent transcription > transcription co-activation > SAGA complex > DUB histone deubiquitinating module > component SGF11 (1):
- PGR031G2980

RNA biosynthesis > RNA polymerase II-dependent transcription > transcription co-activation > SAGA complex > DUB histone deubiquitinating module > component UBP22 (1):
PGR044G0522

RNA biosynthesis > RNA polymerase II-dependent transcription > transcription co-activation > SAGA complex > DUB histone deubiquitinating module > component SUS1/ENY2 (1):
PGR102G1194

Identifier: 15.3.4.3.2
Parent bin: RNA biosynthesis > RNA polymerase II-dependent transcription > transcription co-activation > SAGA complex
Child terms with annotated genes: RNA biosynthesis > RNA polymerase II-dependent transcription > transcription co-activation > SAGA complex > DUB histone deubiquitinating module > component SGF11 (1); RNA biosynthesis > RNA polymerase II-dependent transcription > transcription co-activation > SAGA complex > DUB histone deubiquitinating module > component UBP22 (1); RNA biosynthesis > RNA polymerase II-dependent transcription > transcription co-activation > SAGA complex > DUB histone deubiquitinating module > component SUS1/ENY2 (1)
